# RNA processing > RNA modification > pseudouridylation > dual-specificity tRNA/rRNA pseudouridine synthase (RluA)

Organism: Capsicum annuum
Source: MapMan bin assignment (PLAZA 5.0)

Genes assigned to this bin (6):
- CAN.G1715.8
- CAN.G732.1
- CAN.G1209.37
- CAN.G131.1
- CAN.G1231.4
- CAN.G311.66

Identifier: 16.5.3.4
Parent bin: RNA processing > RNA modification > pseudouridylation
